Coenzyme F420 biosynthesis in Streptomyces angustmyceticus

Class: Cofactor biosynthesis. Proteins placed by automatic annotation (unreviewed entries).

Member: 2-phospho-L-lactate transferase (EC 2.7.8.28). Genes: cofD (San01_46480, A0A5J4LJR5)
  enolpyruvoyl-2-diphospho-5'-guanosine + 7,8-didemethyl-8-hydroxy-5-deazariboflavin = dehydro coenzyme F420-0 + GMP + H(+) [RHEA:27510]
Member: phosphoenolpyruvate guanylyltransferase (EC 2.7.7.105). Genes: cofC (San01_45230, A0A5J4LKC3)
  phosphoenolpyruvate + GTP + H(+) = enolpyruvoyl-2-diphospho-5'-guanosine + diphosphate [RHEA:30519]
Member: coenzyme F420-1:gamma-L-glutamate ligase (EC 6.3.2.34); coenzyme F420-0:L-glutamate ligase (EC 6.3.2.31); dehydro coenzyme F420 reductase (EC 1.3.8.17). Genes: fbiB (San01_46490, A0A5J4LJC1)
  oxidized coenzyme F420-1 + GTP + L-glutamate = oxidized coenzyme F420-2 + GDP + phosphate + H(+) [RHEA:30523]
  oxidized coenzyme F420-0 + GTP + L-glutamate = oxidized coenzyme F420-1 + GDP + phosphate + H(+) [RHEA:30555]
  oxidized coenzyme F420-0 + FMN + H(+) = dehydro coenzyme F420-0 + FMNH2 [RHEA:60360]
